Fatty acid biosynthesis in Cohnella nanjingensis

Class: Lipid metabolism. Proteins placed by automatic annotation (unreviewed entries).

Member: enoyl-[acyl-carrier-protein] reductase (NADH) (EC 1.3.1.9); trans-2-enoyl-CoA reductase (NAD(+)) (EC 1.3.1.44). Genes: fabV (H7C19_30215, A0A7X0VI96)
  a 2,3-saturated acyl-[ACP] + NAD(+) = a (2E)-enoyl-[ACP] + NADH + H(+) [RHEA:10240]
  a 2,3-saturated acyl-CoA + NAD(+) = a (2E)-enoyl-CoA + NADH + H(+) [RHEA:18177]
Member: beta-ketoacyl-[acyl-carrier-protein] synthase III (EC 2.3.1.180); branched-chain beta-ketoacyl-[acyl-carrier-protein] synthase (EC 2.3.1.300). Genes: fabH (H7C19_33550, A0A7X0RXR2), fabH (H7C19_32995, A0A7X0VJE1)
  malonyl-[ACP] + acetyl-CoA + H(+) = 3-oxobutanoyl-[ACP] + CO2 + CoA [RHEA:12080]
  2-methylpropanoyl-CoA + malonyl-[ACP] + H(+) = 4-methyl-3-oxopentanoyl-[ACP] + CO2 + CoA [RHEA:42268]
  3-methylbutanoyl-CoA + malonyl-[ACP] + H(+) = 5-methyl-3-oxohexanoyl-[ACP] + CO2 + CoA [RHEA:42272]
  (2S)-2-methylbutanoyl-CoA + malonyl-[ACP] + H(+) = (4S)-4-methyl-3-oxohexanoyl-[ACP] + CO2 + CoA [RHEA:42276]
Member: 3-oxoacyl-[acyl-carrier-protein] reductase (EC 1.1.1.100). Genes: fabG (H7C19_32985, A0A7X0RXH5)
  a (3R)-hydroxyacyl-[ACP] + NADP(+) = a 3-oxoacyl-[ACP] + NADPH + H(+) [RHEA:17397]
Member: beta-ketoacyl-[acyl-carrier-protein] synthase I (EC 2.3.1.41); beta-ketoacyl-[acyl-carrier-protein] synthase II (EC 2.3.1.179). Genes: fabF (H7C19_04135, A0A7X0RLU0), fabF (H7C19_32975, A0A7X0S0L4)
  a fatty acyl-[ACP] + malonyl-[ACP] + H(+) = a 3-oxoacyl-[ACP] + holo-[ACP] + CO2 [RHEA:22836]
  (9Z)-hexadecenoyl-[ACP] + malonyl-[ACP] + H(+) = 3-oxo-(11Z)-octadecenoyl-[ACP] + holo-[ACP] + CO2 [RHEA:55040]
Other members. Genes: accB (H7C19_31725, A0A7X0RX42), acpP (H7C19_32980, A0A7X0RXP9)
